Organism: Oxynema acuminatum PCC 6304. Proteins placed by automatic annotation (unreviewed entries).

Member: aconitate hydratase (EC 4.2.1.3); 2-methylisocitrate dehydratase (EC 4.2.1.99). Genes: Oscil6304_4975 (K9TR35)
  citrate = D-threo-isocitrate [RHEA:10336]
  (2S,3R)-3-hydroxybutane-1,2,3-tricarboxylate = 2-methyl-cis-aconitate + H2O [RHEA:17941]

Pathway: propanoate degradation (organic acid metabolism) in Oxynema acuminatum PCC 6304.
